Itln1
Organism: Mus musculus (translated from human by orthology)
Modification: phosphorylation
Evidence: text mining, prediction, high-throughput screens or automatic expansion of pathway diagrams; not curated as such by hand; the effect may be indirect
Protein name: Intelectin-1a

Proteins and sites reported downstream:
1. Nos3: Ser1176 [REACH, Sparser; PMID 20170632, 21514279, 25766303]